# ABC transporters - Burkholderia diffusa
KEGG pathway bdf02010
Organism: Burkholderia diffusa (Prokaryotes > Bacteria > Betaproteobacteria > Burkholderia)
The steps and any description are KEGG's general ones. This genome's genes are matched to them by orthology.
Class: Environmental Information Processing > Membrane transport

The ATP-binding cassette (ABC) transporters form one of the largest known protein families, and are widespread in bacteria, archaea, and eukaryotes. They couple ATP hydrolysis to active transport of a wide variety of substrates such as ions, sugars, lipids, sterols, peptides, proteins, and drugs. The structure of a prokaryotic ABC transporter usually consists of three components; typically two integral membrane proteins each having six transmembrane segments, two peripheral proteins that bind and hydrolyze ATP, and a periplasmic (or lipoprotein) substrate-binding protein. Many of the genes for the three components form operons as in fact observed in many bacterial and archaeal genomes. On the other hand, in a typical eukaryotic ABC transporter, the membrane spanning protein and the ATP-binding protein are fused, forming a multi-domain protein with the membrane-spanning domain (MSD) and the nucleotide-binding domain (NBD).

## Interactions and regulation (reference wiring, genes placed by orthology)
  Sulfate/Thiosulfate is linked to the complex of WI26_07650 [cysA] + WI26_07645 [cysW] + WI26_07640 [cysU] + WI26_14200 [cysP] (relation type not given).
  Orthophosphate is linked to the complex of WI26_05980 [pstB] + pstA + pstC + WI26_05965 [pstS] (relation type not given).
  L-Lysine/L-Arginine/L-Ornithine is linked to the complex of WI26_00610 [argT] group (WI26_00610 [argT], WI26_03735 [argT], WI26_05475 [argT], WI26_17975 [argT], WI26_25785 [argT], WI26_25690 [argT], WI26_17460 [argT]) + WI26_05405 [hisQ]/WI26_11600 [hisQ]/WI26_17465 [hisQ] + WI26_05410 [hisM]/WI26_11605 [hisM]/WI26_17470 [hisM] + WI26_05415 [hisP]/WI26_11610 [hisP]/WI26_17475 [hisP] (relation type not given).
  L-Glutamine is linked to the complex of glnQ + glnP + glnH (relation type not given).
  L-Histidine is linked to the complex of WI26_05415 [hisP]/WI26_11610 [hisP]/WI26_17475 [hisP] + WI26_05405 [hisQ]/WI26_11600 [hisQ]/WI26_17465 [hisQ] + WI26_05410 [hisM]/WI26_11605 [hisM]/WI26_17470 [hisM] + WI26_11595 [hisJ]/WI26_26400 [hisJ] (relation type not given).
  Capsular polysaccharide is linked to the complex of WI26_03320 [kpsM] + WI26_03325 [kpsT] + WI26_03330 [kpsE] (relation type not given).
  Lipopolysaccharide is linked to the complex of WI26_03935 [wzt] + WI26_03940 [wzm] (relation type not given).
  Taurine is linked to the complex of WI26_13920 [tauB] + WI26_13915 [tauC] + WI26_13925 [tauA] (relation type not given).
  Alkanesulfonate is linked to the complex of WI26_07160 [ssuB]/WI26_19920 [ssuB]/WI26_00190 [ssuB] + WI26_19925 [ssuC]/WI26_07155 [ssuC]/WI26_00185 [ssuC] + WI26_19910 [ssuA] group (WI26_19910 [ssuA], WI26_18880 [ssuA], WI26_22110 [ssuA], WI26_18970 [ssuA], WI26_20900 [ssuA], WI26_00195 [ssuA], WI26_19930 [ssuA], WI26_16930 [ssuA]) (relation type not given).
  L-Glutamate/L-Aspartate is linked to the complex of artP + WI26_02860 [gltJ] + WI26_02865 [gltK] + WI26_02855 [gltI]/WI26_09965 [gltI]/WI26_10460 [gltI] (relation type not given).
  Lipo-oligosaccharide is linked to the complex of WI26_07610 [nodI] + WI26_07605 [nodJ] (relation type not given).
  Fe3+ is linked to the complex of WI26_05565 [afuC]/WI26_19880 [afuC]/WI26_15235 [afuC] + WI26_05570 [afuB]/WI26_15240 [afuB]/WI26_19885 [afuB] + WI26_05575 [afuA]/WI26_19890 [afuA]/WI26_15230 [afuA] (relation type not given).
  Molybdate is linked to the complex of WI26_18050 [modC] + WI26_18055 [modB] + WI26_18060 [modA]/WI26_29660 [modA]/WI26_27390 [modA] (relation type not given).
  L-Cystine is linked to the complex of artP + WI26_07095 [tcyB]/WI26_23535 [tcyB] + WI26_01850 [tcyA]/WI26_07100 [tcyA]/WI26_23530 [tcyA] (relation type not given).
  Lipoprotein is linked to the complex of WI26_10090 [lolD] + WI26_10095 [lolC_E_F] (relation type not given).
  Putrescine is linked to the complex of WI26_08320 [potI]/WI26_14460 [potI] + WI26_08330 [potG]/WI26_14450 [potG] + WI26_08335 [potF]/WI26_14445 [potF]/WI26_29645 [potF] + WI26_08325 [potH]/WI26_14455 [potH] (relation type not given).
  2-Aminoethylphosphonate is linked to the complex of WI26_25295 [phnV] + WI26_25305 [phnT] + WI26_25310 [phnS] + WI26_25300 [phnU] (relation type not given).
  Lipopolysaccharide is linked to the complex of WI26_13455 [lptB] + WI26_11915 [lptG] + WI26_11910 [lptF] (relation type not given).
  Maltose/Maltodextrin is linked to WI26_12510 [malK] group (WI26_12510 [malK], WI26_28990 [malK], WI26_26590 [malK], WI26_04305 [msmX]) (relation type not given).
  Betaine/Choline/L-Proline is linked to the complex of WI26_16255 [proV]/WI26_24200 [proV]/WI26_24870 [proV] + WI26_16250 [proW]/WI26_24205 [proW]/WI26_24865 [proW] + WI26_16245 [proX] group (WI26_16245 [proX], WI26_24400 [proX], WI26_24425 [proX], WI26_24160 [proX], WI26_24195 [proX], WI26_24855 [proX]) (relation type not given).
  Betaine/Choline/L-Proline is linked to the complex of WI26_24690 [opuA] + WI26_24685 [opuBD]/WI26_24695 [opuBD] + WI26_24680 [opuC] (relation type not given).
  Galactose oligosaccharide/Cyclomaltodextrin/Maltodextrin is linked to WI26_12510 [malK] group (relation type not given).
  L-Valine/L-Leucine/L-Isoleucine is linked to the complex of livF group (livF, WI26_00450 [livF], WI26_00490 [livF], WI26_06385 [livF], WI26_12045 [livF]) + livG group (livG, WI26_00485 [livG], WI26_00445 [livG], WI26_06380 [livG], WI26_12050 [livG]) + livM group (livM, WI26_00485 [livG], WI26_00465 [livM], WI26_06375 [livM], WI26_12055 [livM]) + WI26_00460 [livH] group (WI26_00460 [livH], WI26_00480 [livH], WI26_06370 [livH], WI26_12060 [livH], WI26_24045 [livH]) + WI26_00455 [livK] group (WI26_00455 [livK], WI26_00475 [livK], WI26_00590 [livK], WI26_00980 [livK], WI26_05355 [livK], WI26_11960 [livK], WI26_10930 [livK], WI26_16060 [livK], WI26_16655 [livK], WI26_19200 [livK], WI26_24050 [livK], WI26_25350 [livK], WI26_29795 [livK], WI26_20375 [livK]) (relation type not given).
  Melibiose/Raffinose/Isomaltotriose is linked to WI26_04305 [msmX] (relation type not given).
  Mannitol/D-Sorbitol is linked to the complex of WI26_12510 [malK] group + WI26_12520 [smoG] + WI26_12525 [smoF] + WI26_12530 [smoE] (relation type not given).
  D-Methionine is linked to the complex of WI26_04790 [metN]/WI26_04810 [metN]/WI26_25445 [metN] + WI26_04795 [metI]/WI26_04815 [metI]/WI26_25440 [metI] + WI26_04820 [metQ] group (WI26_04820 [metQ], WI26_13675 [metQ], WI26_25455 [metQ], WI26_25795 [metQ], WI26_16765 [metQ]) (relation type not given).
  Urea is linked to the complex of WI26_04055 [urtE] + WI26_04060 [urtD] + WI26_04065 [urtC] + WI26_04070 [urtB] + WI26_04075 [urtA] (relation type not given).
  Sucrose/Maltose/alpha,alpha-Trehalose is linked to WI26_04305 [msmX] (relation type not given).
  Oligopeptide is linked to the complex of WI26_26195 [oppF] + oppD + WI26_26205 [oppC] + oppB + WI26_26215 [oppA] (relation type not given).
  Dipeptide/Heme/5-Aminolevulinate is linked to the complex of WI26_14705 [dppF] + dppD + WI26_14715 [dppC] + WI26_14720 [dppB] + WI26_14725 [dppA]/WI26_14105 [dppA]/WI26_18890 [dppA] (relation type not given).
  alpha,alpha-Trehalose/Maltose is linked to WI26_12510 [malK]/WI26_28990 [malK]/WI26_26590 [malK] (relation type not given).
  Glutathione is linked to the complex of WI26_19550 [gsiA] + WI26_19565 [gsiD] + WI26_19560 [gsiC] + WI26_19555 [gsiB] (relation type not given).
  Cellobiose is linked to WI26_04305 [msmX] (relation type not given).
  alpha-1,5-L-Arabinobiose/alpha-1,5-L-Arabinotriose/alpha-1,5-L-Arabinotetraose is linked to WI26_04305 [msmX] (relation type not given).
  Chitobiose is linked to WI26_04305 [msmX] (relation type not given).
  Phospholipid is linked to the complex of WI26_01675 [mlaF]/WI26_13990 [mlaF] + WI26_01680 [mlaE]/WI26_13995 [mlaE] + WI26_01695 [mlaC]/WI26_26665 [mlaC] + WI26_01685 [mlaD]/WI26_13985 [mlaD] + WI26_01700 [mlaB] (relation type not given).
  Fe(III)hydroxamate is linked to the complex of WI26_07805 [fhuD] + WI26_07795 [fhuB] + WI26_07790 [fhuC] (relation type not given).
  D-Glucose/D-Mannose is linked to the complex of WI26_04305 [msmX] + WI26_04300 [gtsC] + WI26_04295 [gtsB] + WI26_04290 [gtsA] (relation type not given).
  L-Arabinose is linked to the complex of araG + araH + WI26_02635 [araF]/WI26_26550 [araF] (relation type not given).
  D-Xylose is linked to the complex of WI26_28925 [xylG] + WI26_28920 [xylH] + WI26_28930 [xylF] (relation type not given).
  AI-2/D-Ribose/D-Xylose is linked to the complex of WI26_07670 [rbsA] group (WI26_07670 [rbsA], WI26_07035 [rbsA], WI26_23280 [rbsA], WI26_24095 [rbsA], WI26_30365 [rbsA]) + WI26_07675 [rbsC] group (WI26_07675 [rbsC], WI26_07030 [rbsC], WI26_24090 [rbsC], WI26_23275 [rbsC], WI26_30370 [rbsC]) + WI26_07665 [rbsB] group (WI26_07665 [rbsB], WI26_07025 [rbsB], WI26_24085 [rbsB], WI26_23285 [rbsB], WI26_30375 [rbsB]) (relation type not given).
  D-Galactofuranose is linked to the complex of WI26_29345 [ytfQ] + WI26_29340 [ytfR] + WI26_29330 [ytfT]/WI26_29335 [ytfT] (relation type not given).
  sn-Glycerol 3-phosphate is linked to the complex of WI26_01610 [ugpC] + WI26_01605 [ugpE] + WI26_01600 [ugpA] + WI26_01595 [ugpB] (relation type not given).
  myo-Inositol is linked to the complex of WI26_06425 [inositol transport system ATP-binding protein] + WI26_06430 [inositol transport system permease protein] + WI26_06420 [inositol transport system substrate-binding protein] (relation type not given).

## Genes
  WI26_14200: thiosulfate transporter subunit [K02048]
  WI26_07635: sulfate transporter subunit [K23163]
  WI26_07640: sulfate transporter [K02046]
  WI26_07645: sulfate ABC transporter permease [K02047]
  WI26_07650: sulfate ABC transporter ATP-binding protein [K02045; EC 7.3.2.3]
  WI26_13925: taurine ABC transporter substrate-binding protein [K15551]
  WI26_13915: taurine ABC transporter permease [K15552]
  WI26_13920: nitrate ABC transporter ATP-binding protein [K10831; EC 7.6.2.7]
  WI26_19910: sulfonate ABC transporter substrate-binding protein [K15553]
  WI26_18880: ABC transporter substrate-binding protein [K15553]
  WI26_22110: sulfonate ABC transporter substrate-binding protein [K15553]
  WI26_18970: nitrate ABC transporter substrate-binding protein [K15553]
  WI26_20900: sulfonate ABC transporter substrate-binding protein [K15553]
  WI26_00195: nitrate ABC transporter substrate-binding protein [K15553]
  WI26_19930: ABC transporter substrate-binding protein [K15553]
  WI26_16930: nitrate ABC transporter substrate-binding protein [K15553]
  WI26_19925: sulfonate ABC transporter permease [K15554]
  WI26_07155: ABC transporter permease [K15554]
  WI26_00185: ABC transporter permease [K15554]
  WI26_07160: aliphatic sulfonate ABC transporter ATP-binding protein [K15555; EC 7.6.2.14]
  WI26_19920: ABC transporter [K15555; EC 7.6.2.14]
  WI26_00190: mannosyltransferase [K15555; EC 7.6.2.14]
  WI26_18060: molybdate ABC transporter substrate-binding protein [K02020]
  WI26_29660: molybdenum ABC transporter substrate-binding protein [K02020]
  WI26_27390: molybdenum ABC transporter substrate-binding protein [K02020]
  WI26_18055: molybdenum ABC transporter permease [K02018]
  WI26_18050: ABC transporter ATP-binding protein [K02017; EC 7.3.2.5]
  WI26_05575: iron ABC transporter substrate-binding protein [K02012]
  WI26_19890: iron ABC transporter substrate-binding protein [K02012]
  WI26_15230: phosphonate ABC transporter substrate-binding protein [K02012]
  WI26_05570: iron ABC transporter permease [K02011]
  WI26_15240: phosphonate ABC transporter permease [K02011]
  WI26_19885: spermidine/putrescine ABC transporter permease [K02011]
  WI26_05565: ABC transporter [K02010; EC 7.2.2.7]
  WI26_19880: lipase [K02010; EC 7.2.2.7]
  WI26_15235: amino acid ABC transporter substrate-binding protein [K02010; EC 7.2.2.7]
  WI26_08335: ABC transporter substrate-binding protein [K11073]
  WI26_14445: ABC transporter substrate-binding protein [K11073]
  WI26_29645: ABC transporter substrate-binding protein [K11073]
  WI26_08320: spermidine/putrescine ABC transporter permease [K11074]
  WI26_14460: spermidine/putrescine ABC transporter permease [K11074]
  WI26_08325: spermidine/putrescine ABC transporter permease [K11075]
  WI26_14455: spermidine/putrescine ABC transporter permease [K11075]
  WI26_08330: transporter [K11076; EC 7.6.2.16]
  WI26_14450: transporter [K11076; EC 7.6.2.16]
  WI26_25310: 2-aminoethylphosphonate ABC transporter substrate-binding protein [K11081]
  WI26_25295: phosphonate ABC transporter permease [K11082]
  WI26_25300: phosphonate ABC transporter permease [K11083]
  WI26_25305: 2-aminoethylphosphonate ABC transport system ATP-binding subunit PhnT [K11084]
  WI26_16245: histidine ABC transporter substrate-binding protein [K02002]
  WI26_24400: glycine/betaine ABC transporter substrate-binding protein [K02002]
  WI26_24425: glycine/betaine ABC transporter substrate-binding protein [K02002]
  WI26_24160: glycine/betaine ABC transporter substrate-binding protein [K02002]
  WI26_24195: ABC transporter substrate-binding protein [K02002]
  WI26_24855: glycine/betaine ABC transporter substrate-binding protein [K02002]
  WI26_16250: ABC transporter permease [K02001]
  WI26_24205: ABC transporter permease [K02001]
  WI26_24865: choline ABC transporter permease subunit [K02001]
  WI26_16255: hypothetical protein [K02000; EC 7.6.2.9]
  WI26_24200: proline/glycine betaine ABC transporter ATP-binding protein [K02000; EC 7.6.2.9]
  WI26_24870: glycine betaine/L-proline ABC transporter ATP-binding protein [K02000; EC 7.6.2.9]
  WI26_24680: ABC transporter [K05845]
  WI26_24685: ABC transporter permease [K05846]
  WI26_24695: ABC transporter permease [K05846]
  WI26_24690: amino acid ABC transporter ATP-binding protein [K05847; EC 7.6.2.9]
  WI26_12510: maltose/maltodextrin transporter ATP-binding protein [K10111; EC 7.5.2.-]
  WI26_28990: ABC transporter [K10111; EC 7.5.2.-]
  WI26_26590: ABC transporter [K10111; EC 7.5.2.-]
  WI26_04305: sugar ABC transporter ATP-binding protein [K10112; EC 7.5.2.-]
  WI26_12530: sugar ABC transporter substrate-binding protein [K10227]
  WI26_12525: sugar ABC transporter permease [K10228]
  WI26_12520: sugar ABC transporter permease [K10229]
  WI26_01695: toluene tolerance protein [K07323]
  WI26_26665: ABC transporter [K07323]
  WI26_01685: outer membrane lipid asymmetry maintenance protein MlaD [K02067]
  WI26_13985: ABC transporter substrate-binding protein [K02067]
  WI26_01680: ABC transporter permease [K02066]
  WI26_13995: ABC transporter permease [K02066]
  WI26_01700: anti-anti-sigma factor [K07122]
  WI26_01675: ABC transporter ATP-binding protein [K02065]
  WI26_13990: ABC transporter ATP-binding protein [K02065]
  WI26_04290: sugar ABC transporter substrate-binding protein [K17315]
  WI26_04295: ABC transporter permease [K17316]
  WI26_04300: sugar ABC transporter permease [K17317]
  WI26_07665: LacI family transcriptional regulator [K10439]
  WI26_07025: ABC transporter [K10439]
  WI26_24085: LacI family transcriptional regulator [K10439]
  WI26_23285: LacI family transcriptional regulator [K10439]
  WI26_30375: LacI family transcriptional regulator [K10439]
  WI26_07675: ABC transporter permease [K10440]
  WI26_07030: ribose ABC transporter permease [K10440]
  WI26_24090: ribose ABC transporter permease [K10440]
  WI26_23275: sugar ABC transporter permease [K10440]
  WI26_30370: ribose ABC transporter permease [K10440]
  WI26_07670: sugar ABC transporter ATP-binding protein [K10441; EC 7.5.2.7]
  WI26_07035: D-ribose transporter ATP-binding protein [K10441; EC 7.5.2.7]
  WI26_23280: ribonucleotide-diphosphate reductase subunit alpha [K10441; EC 7.5.2.7]
  WI26_24095: D-ribose transporter ATP-binding protein [K10441; EC 7.5.2.7]
  WI26_30365: D-ribose transporter ATP-binding protein [K10441; EC 7.5.2.7]
  WI26_02635: sugar ABC transporter substrate-binding protein [K10537]
  WI26_26550: sugar ABC transporter substrate-binding protein [K10537]
  araH (WI26_02645): L-arabinose transporter permease [K10538]
  araH (WI26_26540): L-arabinose transporter permease [K10538]
  araG (WI26_02640): L-arabinose transporter ATP-binding protein [K10539; EC 7.5.2.12]
  araG (WI26_26545): L-arabinose transporter ATP-binding protein [K10539; EC 7.5.2.12]
  WI26_29345: LacI family transcriptional regulator [K23508]
  WI26_29330: ABC transporter permease [K23509]
  WI26_29335: sugar ABC transporter permease [K23509]
  WI26_29340: sugar ABC transporter ATP-binding protein [K10820; EC 7.5.2.9]
  WI26_28930: sugar ABC transporter substrate-binding protein [K10543]
  WI26_28920: sugar ABC transporter permease [K10544]
  WI26_28925: D-xylose ABC transporter ATP-binding protein [K10545; EC 7.5.2.10]
  WI26_06420: rhizopine-binding protein [K17213]
  WI26_06430: ABC transporter [K17214]
  WI26_06425: D-ribose transporter ATP-binding protein [K17215]
  WI26_01595: glycerol-3-phosphate ABC transporter substrate-binding protein [K05813]
  WI26_01600: glycerol-3-phosphate transporter permease [K05814]
  WI26_01605: glycerol-3-phosphate transporter [K05815]
  WI26_01610: glycerol-3-phosphate ABC transporter ATP-binding protein [K05816; EC 7.6.2.10]
  WI26_05965: phosphate ABC transporter substrate-binding protein [K02040]
  pstC (WI26_05970): phosphate transporter permease subunit PstC [K02037]
  pstA (WI26_05975): phosphate transporter permease subunit PtsA [K02038]
  WI26_05980: phosphate ABC transporter ATP-binding protein [K02036; EC 7.3.2.1]
  WI26_00610: ABC transporter substrate-binding protein [K10013]
  WI26_03735: ABC transporter substrate-binding protein [K10013]
  WI26_05475: ABC transporter substrate-binding protein [K10013]
  WI26_17975: ABC transporter substrate-binding protein [K10013]
  WI26_25785: ABC transporter substrate-binding protein [K10013]
  WI26_25690: ABC transporter substrate-binding protein [K10013]
  WI26_17460: ABC transporter substrate-binding protein [K10013]
  WI26_05410: amino acid ABC transporter permease [K10015]
  WI26_11605: amino acid ABC transporter permease [K10015]
  WI26_17470: amino acid ABC transporter permease [K10015]
  WI26_05405: histidine ABC transporter permease [K10016]
  WI26_11600: histidine ABC transporter permease [K10016]
  WI26_17465: histidine ABC transporter permease [K10016]
  WI26_05415: amino acid transporter [K10017; EC 7.4.2.1]
  WI26_11610: amino acid transporter [K10017; EC 7.4.2.1]
  WI26_17475: amino acid transporter [K10017; EC 7.4.2.1]
  WI26_11595: ABC transporter substrate-binding protein [K10014]
  WI26_26400: ABC transporter substrate-binding protein [K10014]
  glnH (WI26_19145): glutamine ABC transporter substrate-bindnig protein [K10036]
  glnP (WI26_19150): glutamine ABC transporter permease [K10037]
  glnQ (WI26_19155): glutamine ABC transporter ATP-binding protein [K10038; EC 7.4.2.1]
  WI26_02855: ABC transporter [K10001]
  WI26_09965: ABC transporter substrate-binding protein [K10001]
  WI26_10460: ABC transporter [K10001]
  WI26_02865: amino acid ABC transporter permease [K10002]
  WI26_02860: amino acid ABC transporter permease [K10003]
  artP (WI26_02870): arginine transporter ATP-binding subunit [K10004; EC 7.4.2.1]
  WI26_01850: cysteine ABC transporter substrate-binding protein [K02424]
  WI26_07100: cysteine ABC transporter substrate-binding protein [K02424]
  WI26_23530: cysteine ABC transporter substrate-binding protein [K02424]
  WI26_07095: ABC transporter permease [K10009]
  WI26_23535: ABC transporter permease [K10009]
  artP (WI26_23540): arginine transporter ATP-binding subunit [K10010; EC 7.4.2.1]
  WI26_00455: ABC transporter permease [K01999]
  WI26_00475: branched-chain amino acid ABC transporter substrate-binding protein [K01999]
  WI26_00590: branched chain amino acid ABC transporter substrate-binding protein [K01999]
  WI26_00980: branched chain amino acid ABC transporter substrate-binding protein [K01999]
  WI26_05355: branched chain amino acid ABC transporter substrate-binding protein [K01999]
  WI26_11960: branched-chain amino acid ABC transporter substrate-binding protein [K01999]
  WI26_10930: ABC transporter permease [K01999]
  WI26_16060: branched chain amino acid ABC transporter substrate-binding protein [K01999]
  WI26_16655: branched chain amino acid ABC transporter substrate-binding protein [K01999]
  WI26_19200: branched chain amino acid ABC transporter substrate-binding protein [K01999]
  WI26_24050: branched chain amino acid ABC transporter substrate-binding protein [K01999]
  WI26_25350: branched chain amino acid ABC transporter substrate-binding protein [K01999]
  WI26_29795: branched chain amino acid ABC transporter substrate-binding protein [K01999]
  WI26_20375: branched chain amino acid ABC transporter substrate-binding protein [K01999]
  WI26_00460: ABC transporter permease [K01997]
  WI26_00480: ABC transporter permease [K01997]
  WI26_06370: ABC transporter permease [K01997]
  WI26_12060: ABC transporter permease [K01997]
  WI26_24045: branched-chain amino acid transporter permease subunit LivH [K01997]
  WI26_00485: hypothetical protein [K01995, K01998]
  WI26_00465: ABC transporter permease [K01998]
  WI26_06375: branched-chain amino acid ABC transporter permease [K01998]
  WI26_12055: ABC transporter ATP-binding protein [K01998]
  livM (WI26_24040): branched-chain amino acid ABC transporter permease [K01998]
  WI26_00445: ABC transporter ATP-binding protein [K01995]
  WI26_06380: ABC transporter ATP-binding protein [K01995]
  WI26_12050: ABC transporter ATP-binding protein [K01995]
  livG (WI26_24035): ABC transporter ATP-binding protein [K01995]
  WI26_00450: ABC transporter ATP-binding protein [K01996]
  WI26_00490: ABC transporter ATP-binding protein [K01996]
  WI26_06385: ABC transporter ATP-binding protein [K01996]
  WI26_12045: ABC transporter ATP-binding protein [K01996]
  livF (WI26_24030): ABC transporter ATP-binding protein [K01996]
  WI26_04820: metal ABC transporter substrate-binding protein [K02073]
  WI26_13675: metal ABC transporter substrate-binding protein [K02073]
  WI26_25455: methionine ABC transporter substrate-binding protein [K02073]
  WI26_25795: metal ABC transporter substrate-binding protein [K02073]
  WI26_16765: metal ABC transporter substrate-binding protein [K02073]
  WI26_04795: DL-methionine transporter permease subunit [K02072]
  WI26_04815: DL-methionine transporter permease subunit [K02072]
  WI26_25440: ABC transporter permease [K02072]
  WI26_04790: phosphate ABC transporter ATP-binding protein [K02071]
  WI26_04810: phosphate ABC transporter ATP-binding protein [K02071]
  WI26_25445: methionine ABC transporter ATP-binding protein [K02071]
  WI26_04075: branched-chain amino acid ABC transporter substrate-binding protein [K11959]
  WI26_04070: urea ABC transporter permease [K11960]
  WI26_04065: urea ABC transporter permease subunit UrtC [K11961]
  WI26_04060: urea ABC transporter ATP-binding protein UrtD [K11962]
  WI26_04055: urea ABC transporter ATP-binding subunit UrtE [K11963]
  WI26_26215: peptide ABC transporter substrate-binding protein [K15580]
  oppB (WI26_26210): oligopeptide transporter permease [K15581]
  WI26_26205: peptide ABC transporter permease [K15582]
  oppD (WI26_26200): oligopeptide transporter ATP-binding component [K15583]
  WI26_26195: peptide ABC transporter ATP-binding protein [K10823]
  WI26_14725: peptide ABC transporter substrate-binding protein [K12368]
  WI26_14105: peptide ABC transporter substrate-binding protein [K12368]
  WI26_18890: peptide ABC transporter substrate-binding protein [K12368]
  WI26_14720: peptide ABC transporter permease [K12369]
  WI26_14715: peptide transporter [K12370]
  dppD (WI26_14710): peptide ABC transporter ATP-binding protein [K12371]
  WI26_14705: peptide ABC transporter ATP-binding protein [K12372]
  WI26_19555: glutathione ABC transporter substrate-binding protein [K13889]
  WI26_19560: glutathione ABC transporter permease [K13890]
  WI26_19565: glutathione ABC transporter permease [K13891]
  WI26_19550: glutathione ABC transporter ATP-binding protein [K13892]
  WI26_09825: peptide ABC transporter substrate-binding protein [K13893]
  WI26_09820: microcin ABC transporter permease [K13894]
  WI26_09815: peptide ABC transporter permease [K13895]
  WI26_09810: microcin ABC transporter ATP-binding protein [K13896]
  WI26_07805: iron ABC transporter substrate-binding protein [K23227]
  WI26_07795: iron ABC transporter [K23228]
  WI26_07790: cobalamin/Fe3+-siderophore ABC transporter ATP-binding protein [K10829; EC 7.2.2.16]
  WI26_03330: chain-length determining protein [K10107]
  WI26_03320: ABC transporter [K09688]
  WI26_03325: polysaccharide/polyol phosphate ABC transporter ATP-binding protein [K09689; EC 7.6.2.12]
  WI26_03940: ABC transporter [K09690]
  WI26_03935: sugar ABC transporter ATP-binding protein [K09691; EC 7.5.2.14]
  WI26_07605: nodulation protein NodJ [K09694]
  WI26_07610: nodulation factor ABC transporter ATP-binding protein NodI [K09695]
  WI26_10095: cell division protein FtsX [K09808]
  WI26_10090: lipoprotein ABC transporter ATP-binding protein [K09810; EC 7.6.2.-]
  WI26_11910: LPS export ABC transporter permease LptF [K07091]
  WI26_11915: LPS export ABC transporter permease LptG [K11720]
  WI26_13455: LPS export ABC transporter ATP-binding protein [K06861; EC 7.5.2.5]
  WI26_11205: lipid A export permease/ATP-binding protein MsbA [K11085; EC 7.5.2.6]
  WI26_25135: peptidase C39 [K11004]
  WI26_00205: ABC transporter [K13409]
  WI26_13085: metal ABC transporter permease [K24821]
  WI26_29760: multidrug ABC transporter ATP-binding protein [K18893]
  WI26_07810: peptide ABC transporter ATP-binding protein [K06160]
  WI26_01650: ABC transporter ATP-binding protein [K02471]
